# RNA processing > pre-mRNA splicing > U6-associated LSm accessory ribonucleoprotein complex

Organism: Lotus japonicus
Source: MapMan bin assignment (PLAZA 5.0)

RNA processing > pre-mRNA splicing > U6-associated LSm accessory ribonucleoprotein complex > component LSm1 (2):
Lj3g0018911, Lj6g0005211

RNA processing > pre-mRNA splicing > U6-associated LSm accessory ribonucleoprotein complex > component LSm3 (2):
Lj2g0026454, Lj1g0021939

RNA processing > pre-mRNA splicing > U6-associated LSm accessory ribonucleoprotein complex > component LSm4 (2):
- Lj1g0003572
- Lj5g0015534

RNA processing > pre-mRNA splicing > U6-associated LSm accessory ribonucleoprotein complex > component LSm5 (1):
- Lj4g0004779

RNA processing > pre-mRNA splicing > U6-associated LSm accessory ribonucleoprotein complex > component LSm6 (1):
Lj3g0027067

RNA processing > pre-mRNA splicing > U6-associated LSm accessory ribonucleoprotein complex > component LSm7 (2):
Lj3g0003154 Lj4g0005394

RNA processing > pre-mRNA splicing > U6-associated LSm accessory ribonucleoprotein complex > component LSm8 (2):
Lj5g0002103, Lj5g0003197

Identifier: 16.2.3
Parent bin: RNA processing > pre-mRNA splicing
Child terms with annotated genes: RNA processing > pre-mRNA splicing > U6-associated LSm accessory ribonucleoprotein complex > component LSm1 (2); RNA processing > pre-mRNA splicing > U6-associated LSm accessory ribonucleoprotein complex > component LSm3 (2); RNA processing > pre-mRNA splicing > U6-associated LSm accessory ribonucleoprotein complex > component LSm4 (2); RNA processing > pre-mRNA splicing > U6-associated LSm accessory ribonucleoprotein complex > component LSm5 (1); RNA processing > pre-mRNA splicing > U6-associated LSm accessory ribonucleoprotein complex > component LSm6 (1); RNA processing > pre-mRNA splicing > U6-associated LSm accessory ribonucleoprotein complex > component LSm7 (2); RNA processing > pre-mRNA splicing > U6-associated LSm accessory ribonucleoprotein complex > component LSm8 (2)
